EMBL GEMs Anaerocolumna aminovalerica DSM 1283: Carbohydrates and related molecules
Organism: Anaerocolumna aminovalerica DSM 1283
7 reactions and 5 genes.
The model file names no subsystems; reactions are grouped by the subsystem or pathway that their identifiers have in BiGG, VMH, KEGG or MetaCyc, so a group may be only a fragment of its pathway.

1. Arabinose reductase, EC 1.1.1.2, 1.1.1.21
   L-Arabinose + H+ + NADPH <-> NADP+ + L Arabinitol  (cytosol)
   Genes: WP_091683477.1

2. Beta glucosidase  cellobiose, EC 3.2.1.21, 3.2.1.74
   H2O + Cellobiose -> 2 D-Glucose  (extracellular space)
   Genes: WP_091687324.1

3. Beta glucosidase  methyl alpha D glucoside, EC 3.2.1.21
   H2O + Alpha Methyl D glucoside -> D-Glucose + Methanol  (extracellular space)
   Genes: WP_091687324.1

4. Beta glucosidase, EC 3.2.1.21
   H2O + Beta Methylglucoside -> D-Glucose + Methanol  (extracellular space)
   Genes: WP_091687324.1

5. Maltodextrin glucosidase  dextrin
   2 H2O + Dextrin -> 2 D-Glucose  (cytosol)
   Genes: WP_091688523.1

6. B phosphoglucomutase, EC 5.4.2.6
   Beta D glucose 6 phosphate <-> Beta D Glucose 1 phosphate  (cytosol)
   Genes: WP_091687711.1

7. Salicin 6 phosphate glucohydrolase, EC 3.2.1.86
   H2O + Salicin 6-phosphate -> D-Glucose 6-phosphate + 2 Hydroxymethyl phenol  (cytosol)
   Genes: WP_091686623.1